DTMP biosynthesis via salvage pathway in Rouxiella badensis

Class: Pyrimidine metabolism. Proteins placed by automatic annotation (unreviewed entries).

Sub-pathway: dTMP from thymine
Step 1 of 2: thymidine phosphorylase (EC 2.4.2.4); pyrimidine-nucleoside phosphorylase (EC 2.4.2.2). Genes: deoA (BS640_01430, A0A1X0WKQ1)
  thymidine + phosphate = 2-deoxy-alpha-D-ribose 1-phosphate + thymine [RHEA:16037]
